Alpha-ribazole biosynthesis in Alcanivorax hongdengensis A-11-3

Class: Nucleoside biosynthesis. Proteins placed by automatic annotation (unreviewed entries).

Sub-pathway: alpha-ribazole from 5,6-dimethylbenzimidazole
Step 1 of 2: nicotinate-nucleotide--dimethylbenzimidazole phosphoribosyltransferase (EC 2.4.2.21). Genes: cobT (A11A3_04104, L0WER8)
  5,6-dimethylbenzimidazole + nicotinate beta-D-ribonucleotide = alpha-ribazole 5'-phosphate + nicotinate + H(+) [RHEA:11196]
